Pathway: DNA replication - Atopobium sp. oral taxon 416
KEGG pathway atb03030
Organism: Atopobium sp. oral taxon 416 (Prokaryotes > Bacteria > Actinomycetota > Atopobium)
The steps and any description are KEGG's general ones. This genome's genes are matched to them by orthology.
Class: Genetic Information Processing > Replication and repair

[Genes]
dnaE (J4859_06435): DNA polymerase III subunit alpha [K02337; EC 2.7.7.7]
dnaX (J4859_00515): DNA polymerase III subunit gamma/tau [K02343; EC 2.7.7.7]
J4859_03150: DNA polymerase III subunit delta' [K02341; EC 2.7.7.7]
holA (J4859_08530): DNA polymerase III subunit delta [K02340; EC 2.7.7.7]
dnaN (J4859_00070): DNA polymerase III subunit beta [K02338; EC 2.7.7.7]
dnaB (J4859_00430): replicative DNA helicase [K02314; EC 5.6.2.3]
J4859_08410: DNA primase [K02316; EC 2.7.7.101]
ssb (J4859_00410): single-stranded DNA-binding protein [K03111]
rnhA (J4859_11960): ribonuclease HI [K03469; EC 3.1.26.4]
J4859_09425: ribonuclease HII [K03470; EC 3.1.26.4]
polA (J4859_11965): DNA polymerase I [K02335; EC 2.7.7.7]
ligA (J4859_12005): NAD-dependent DNA ligase LigA [K01972; EC 6.5.1.2]
